Glycine biosynthesis in Pseudoalteromonas caenipelagi

Class: Amino-acid biosynthesis. Proteins placed by automatic annotation (unreviewed entries).

Sub-pathway: glycine from L-serine
Step 1 of 1: glycine hydroxymethyltransferase (EC 2.1.2.1). Genes: glyA (HG263_18915, A0A849VFS7)
  (6R)-5,10-methylene-5,6,7,8-tetrahydrofolate + glycine + H2O = (6S)-5,6,7,8-tetrahydrofolate + L-serine [RHEA:15481]
